AMP biosynthesis via de novo pathway in Corynebacterium gallinarum

Class: Purine metabolism. Proteins placed by automatic annotation (unreviewed entries).

Sub-pathway: AMP from IMP
Step 1 of 2: adenylosuccinate synthase (EC 6.3.4.4). Genes: purA (H9627_07340, A0A8I0HNU4)
  IMP + L-aspartate + GTP = N(6)-(1,2-dicarboxyethyl)-AMP + GDP + phosphate + 2 H(+) [RHEA:15753]
Step 2 of 2: adenylosuccinate lyase (EC 4.3.2.2). Genes: H9627_06795 (A0A8I0HMI6)
  N(6)-(1,2-dicarboxyethyl)-AMP = fumarate + AMP [RHEA:16853]
  (2S)-2-[5-amino-1-(5-phospho-beta-D-ribosyl)imidazole-4-carboxamido]succinate = 5-amino-1-(5-phospho-beta-D-ribosyl)imidazole-4-carboxamide + fumarate [RHEA:23920]
